Organism: Herbinix hemicellulosilytica. Proteins placed by automatic annotation (unreviewed entries).

Sub-pathway: D-alanine from L-alanine
Step 1 of 1: alanine racemase (EC 5.1.1.1). Genes: alr2 (HHT355_1512, A0A0H5SWJ4)
  L-alanine = D-alanine [RHEA:20249]

Pathway: D-alanine biosynthesis (amino-acid biosynthesis) in Herbinix hemicellulosilytica.
